L-methionine biosynthesis via de novo pathway in Halalkalicoccus paucihalophilus

Class: Amino-acid biosynthesis. Proteins placed by automatic annotation (unreviewed entries).

Sub-pathway: L-homoserine from L-aspartate
Step 1 of 3: aspartate kinase (EC 2.7.2.4). Genes: HAPAU_09060 (A0A151AH94)
  L-aspartate + ATP = 4-phospho-L-aspartate + ADP [RHEA:23776]

Sub-pathway: O-acetyl-L-homoserine from L-homoserine
Step 1 of 1: homoserine O-acetyltransferase (EC 2.3.1.31). Genes: metX_2 (HAPAU_08660, A0A151AH44)
  L-homoserine + acetyl-CoA = O-acetyl-L-homoserine + CoA [RHEA:13701]

Not placed at a step:
Other members. Genes: HAPAU_06150 (A0A151AJV9)
